Complex: Predicted complex PCLAF-SLC10A1-ZNF276
Organism: Homo sapiens
Complex Portal accession: CPX-11585

Components:
1. SLC10A1 (Hepatic sodium/bile acid cotransporter, UniProt Q14973)
2. PCLAF (PCNA-associated factor, UniProt Q15004)
3. ZNF276 (Zinc finger protein 276, UniProt Q8N554)

hu.MAP: huMAP3_09831.1
Evidence: machine learning method evidence used in automatic assertion (ECO:0008004)